L-glutamate biosynthesis via GLT pathway in Ophiobolus disseminans

Class: Amino-acid biosynthesis. Proteins placed by automatic annotation (unreviewed entries).

Sub-pathway: L-glutamate from 2-oxoglutarate and L-glutamine (NAD(+) route)
Step 1 of 1: glutamate synthase (NADH) (EC 1.4.1.14). Genes: CC86DRAFT_406467 (A0A6A7A0V3)
  2 L-glutamate + NAD(+) = L-glutamine + 2-oxoglutarate + NADH + H(+) [RHEA:13753]
